# Ether lipid metabolism - Aerosticca soli
KEGG pathway rbd00565
Organism: Aerosticca soli (Prokaryotes > Bacteria > other Gammaproteobacteria > Aerosticca)
Genes are placed on KEGG's reference pathway by orthology. The organism may not use every step.
Only part of this genome's gene assignments is listed here.
Class: Metabolism > Lipid metabolism

[Reactions]
  O-1-Alk-1-enyl-2-acyl-sn-glycero-3-phosphoethanolamine => 1-(1-Alkenyl)-sn-glycero-3-phosphoethanolamine. O-1-Alk-1-enyl-2-acyl-sn-glycero-3-phosphoethanolamine + H2O <=> 1-(1-Alkenyl)-sn-glycero-3-phosphoethanolamine + Carboxylate (R07379, EC 3.1.1.4). Catalysed by phospholipase A1/A2: ALSL_0952.
  1-Radyl-2-acyl-sn-glycero-3-phosphocholine => 1-Organyl-2-lyso-sn-glycero-3-phosphocholine. 1-Radyl-2-acyl-sn-glycero-3-phosphocholine + H2O <=> 1-Organyl-2-lyso-sn-glycero-3-phosphocholine + Carboxylate (R07387, EC 3.1.1.4). Catalysed by phospholipase A1/A2: ALSL_0952.
